One subsystem of AGORA2 Anaerotruncus colihominis ERR1022453, a genome-scale metabolic model of Anaerotruncus colihominis ERR1022453, version 2.01: 5 reactions and 6 genes.

reaction | equation | compartment | EC | gene rule | PMID
N-acetylglutamate synthase | Acetyl-CoA + L-glutamate → N-acetyl-L-glutamate(2-) + CoA + H+ | cytosol | 2.3.1.1 | ERR1022453.contigs.RAST.CDS.2610 | -
Acetylornithine deacetylase, reversible | N(2)-acetyl-L-ornithine + H2O ⇌ Acetate + Ornithine | cytosol | 3.5.1.14, 3.5.1.16 | ERR1022453.contigs.RAST.CDS.474 or ERR1022453.contigs.RAST.CDS.3536 | -
ornithine carbamoyltransferase | Carbamoyl phosphate + Ornithine ⇌ L-citrulline + H+ + phosphate | cytosol | 2.1.3.3 | ERR1022453.contigs.RAST.CDS.2613 or ERR1022453.contigs.RAST.CDS.475 | -
N-acetyl-g-glutamyl-phosphate reductase | 2-acetamido-5-oxopentanoate + NADP+ + phosphate ⇌ N-acetyl-L-gamma-glutamyl phosphate(3-) + H+ + NADPH | cytosol | 1.2.1.38 | ERR1022453.contigs.RAST.CDS.2609 | -
L-Glutamate 5-Semialdehyde Dehydratase (Spontaneous) | L-Glutamate 5-semialdehyde → 1-Pyrroline-5-carboxylate + H2O + H+ | cytosol | - | - | -

Genes: ERR1022453.contigs.RAST.CDS.2610, ERR1022453.contigs.RAST.CDS.474, ERR1022453.contigs.RAST.CDS.3536, ERR1022453.contigs.RAST.CDS.2609, ERR1022453.contigs.RAST.CDS.2613, ERR1022453.contigs.RAST.CDS.475

Subsystem: Urea cycle